One subsystem of EMBL GEMs Paraburkholderia caballeronis TNe 841, a genome-scale metabolic model of Paraburkholderia caballeronis TNe 841: 5 reactions and 5 genes.
The model file names no subsystems; reactions are grouped by the subsystem or pathway that their identifiers have in BiGG, VMH, KEGG or MetaCyc, so a group may be only a fragment of its pathway.

reaction | equation | compartment | EC | gene rule | PMID
3-hydroxyacyl-CoA dehydratase (3-hydroxyisobutyryl-CoA) (mitochondria) | H2O + 2-Methylprop-2-enoyl-CoA → (S)-3-Hydroxyisobutyryl-CoA | cytosol | 4.2.1.17 | - | -
2 Methylprop 2 enoyl CoA  2 Methylbut 2 enoyl CoA | H2O + Trans-2-Methylbut-2-enoyl-CoA ⇌ (S)-3-Hydroxy-2-methylbutyryl-CoA | cytosol | 4.2.1.17 | WP_090546595.1 or WP_090552498.1 | -
3 hydroxyacyl CoA dehydrogenase  2 Methylacetoacetyl CoA | NAD+ + (S)-3-Hydroxy-2-methylbutyryl-CoA ⇌ H+ + NADH + 2-Methyl-3-acetoacetyl-CoA | cytosol | 1.1.1.35 | WP_090542424.1 | -
2-Methylacetyl-CoA thiolase | CoA + 2-Methyl-3-acetoacetyl-CoA → Acetyl-CoA + Propanoyl-CoA | cytosol | 2.3.1.9 | WP_090542426.1 or WP_090544543.1 | -
2-oxoisovalerate dehydrogenase (acylating; 3-methyl-2-oxopentanoate) | (S)-3-Methyl-2-oxopentanoate + CoA + NAD+ → CO2 + NADH + 2-Methylbutanoyl-CoA | cytosol | 1.2.1.25 | - | -

Genes: WP_090546595.1, WP_090552498.1, WP_090542424.1, WP_090542426.1, WP_090544543.1

Subsystem: Valine, leucine and isoleucine degradation